# O-Antigen nucleotide sugar biosynthesis - Alcanivorax borkumensis
KEGG pathway abo00541
Organism: Alcanivorax borkumensis (Prokaryotes > Bacteria > other Gammaproteobacteria > Alcanivorax)
Genes are placed on KEGG's reference pathway by orthology. The organism may not use every step.
Class: Metabolism > Glycan biosynthesis and metabolism

The O-antigen is a repetitive glycan polymer with a repeat unit of two to six sugar residues, and comprises the outermost and immunogenic domain of the lipopolysaccharide (map00540). Most of the sugar residues are derived from nucleotide sugars and the genes for their biosynthesis seem to be well conserved among Gram-negative bacterial species. They include UDP-sugars synthesized from Glc-1P via UDP-Glc or from GlcNAc-1P via UDP-GlcNAc, GDP-sugars synthesized from Fru-6P via GDP-Man, and dTDP-sugars and CDP-sugars synthesized from Glc-1P via dTDP-Glc and CDP-Glc, respectively. CMP-sugars are also synthesized from UDP-GlcNAc. The O-antigen nucleotide sugar biosynthesis genes often form gene clusters with glycosyltransferase genes and other processing genes such as for translocation and polymerization.

## CMP-KDO biosynthesis, ribulose-5P => CMP-KDO (module M00063, complete in this genome)
(1) D-Ribulose 5-phosphate <=> D-Arabinose 5-phosphate. D-Arabinose 5-phosphate <=> D-Ribulose 5-phosphate (R01530, EC 5.3.1.13). Catalysed by arabinose-5-phosphate isomerase: kpsF (ABO_0557).
(2) D-Arabinose 5-phosphate => 3-Deoxy-D-manno-octulosonate 8-phosphate. 3-Deoxy-D-manno-octulosonate 8-phosphate + Orthophosphate <=> Phosphoenolpyruvate + D-Arabinose 5-phosphate + H2O (R03254, EC 2.5.1.55). Catalysed by 2-dehydro-3-deoxyphosphooctonate aldolase (KDO 8-P synthase): kdsA-1 (ABO_1163).
(3) 3-Deoxy-D-manno-octulosonate 8-phosphate => 3-Deoxy-D-manno-octulosonate. 3-Deoxy-D-manno-octulosonate 8-phosphate + H2O <=> 3-Deoxy-D-manno-octulosonate + Orthophosphate (R03350, EC 3.1.3.45). Catalysed by 3-deoxy-D-manno-octulosonate 8-phosphate phosphatase (KDO 8-P phosphatase): ABO_0556.
(4) 3-Deoxy-D-manno-octulosonate => CMP-3-deoxy-D-manno-octulosonate. CTP + 3-Deoxy-D-manno-octulosonate <=> Diphosphate + CMP-3-deoxy-D-manno-octulosonate (R03351, EC 2.7.7.38). Catalysed by 3-deoxy-manno-octulosonate cytidylyltransferase (CMP-KDO synthetase): kdsB (ABO_1057).

## dTDP-L-Rha biosynthesis, Glc-1P => dTDP-L-Rha (module M00793, complete in this genome)
(1) D-Glucose 1-phosphate => dTDP-glucose. dTTP + D-Glucose 1-phosphate <=> Diphosphate + dTDP-glucose (R02328, EC 2.7.7.24). Catalysed by glucose-1-phosphate thymidylyltransferase: rmlA (ABO_0913).
(2) dTDP-glucose => dTDP-4-oxo-6-deoxy-D-glucose. dTDP-glucose <=> dTDP-4-oxo-6-deoxy-D-glucose + H2O (R06513, EC 4.2.1.46). Catalysed by dTDP-glucose 4,6-dehydratase: rmlB (ABO_0910).
(3) dTDP-4-oxo-6-deoxy-D-glucose <=> dTDP-4-dehydro-beta-L-rhamnose (R06514, EC 5.1.3.13). Catalysed by dTDP-4-dehydrorhamnose 3,5-epimerase: rmlC (ABO_0914).
(4) dTDP-4-dehydro-beta-L-rhamnose => dTDP-L-rhamnose. dTDP-L-rhamnose + NADP+ <=> dTDP-4-dehydro-beta-L-rhamnose + NADPH + H+ (R02777, EC 1.1.1.133). Catalysed by dTDP-4-dehydrorhamnose reductase: rmlD (ABO_0911).

## UDP-GalNAcA biosynthesis, UDP-GlcNAc => UDP-GalNAcA (module M01036, complete in this genome)
(1) UDP-N-acetyl-alpha-D-glucosamine => UDP-N-acetyl-2-amino-2-deoxy-D-glucuronate. UDP-N-acetyl-alpha-D-glucosamine + 2 NAD+ + H2O <=> UDP-N-acetyl-2-amino-2-deoxy-D-glucuronate + 2 NADH + 2 H+ (R00421, EC 1.1.1.136). Catalysed by UDP-N-acetyl-D-glucosamine/UDP-N-acetyl-D-galactosamine dehydrogenase: wbpO (ABO_0908).
(2) UDP-N-acetyl-2-amino-2-deoxy-D-glucuronate <=> UDP-N-acetyl-D-galactosaminuronic acid (R08706, EC 5.1.3.45). Catalysed by UDP-N-acetylglucosamine/UDP-N-acetyl-alpha-D-glucosaminouronate 4-epimerase: galE (ABO_0909).
(3) From the substrate of step 1: UDP-N-acetyl-alpha-D-glucosamine <=> UDP-N-acetyl-D-galactosamine (R00418, EC 5.1.3.7). Catalysed by UDP-N-acetylglucosamine/UDP-N-acetyl-alpha-D-glucosaminouronate 4-epimerase: galE.
(4) UDP-N-acetyl-D-galactosamine => UDP-N-acetyl-D-galactosaminuronic acid. UDP-N-acetyl-D-galactosamine + 2 NAD+ + H2O <=> UDP-N-acetyl-D-galactosaminuronic acid + 2 NADH + 2 H+ (R06894, EC 1.1.1.-). Catalysed by UDP-N-acetyl-D-glucosamine/UDP-N-acetyl-D-galactosamine dehydrogenase: wbpO.

## ADP-LDmanHep biosynthesis, sedoheptulose-7P => ADP-LDmanHep (module M00064, partly present)
(1) Sedoheptulose 7-phosphate <=> D-glycero-beta-D-manno-Heptose 7-phosphate (R05645, EC 5.3.1.28). Catalysed by D-sedoheptulose 7-phosphate isomerase: gmhA (ABO_0584).
(2) D-glycero-beta-D-manno-Heptose 7-phosphate => D-glycero-beta-D-manno-Heptose 1,7-bisphosphate. ATP + D-glycero-beta-D-manno-Heptose 7-phosphate <=> ADP + D-glycero-beta-D-manno-Heptose 1,7-bisphosphate (R05646, EC 2.7.1.167). Catalysed by D-beta-D-heptose 7-phosphate kinase / D-beta-D-heptose 1-phosphate adenosyltransferase: rfaE (ABO_2290).
(3) D-glycero-beta-D-manno-Heptose 1,7-bisphosphate => D-glycero-beta-D-manno-Heptose 1-phosphate. D-glycero-beta-D-manno-Heptose 1,7-bisphosphate + H2O <=> D-glycero-beta-D-manno-Heptose 1-phosphate + Orthophosphate (R05647, EC 3.1.3.82). Catalysed by D-glycero-D-manno-heptose 1,7-bisphosphate phosphatase: ABO_0007.
(4) D-glycero-beta-D-manno-Heptose 1-phosphate => ADP-D-glycero-beta-D-manno-heptose. ATP + D-glycero-beta-D-manno-Heptose 1-phosphate <=> Diphosphate + ADP-D-glycero-beta-D-manno-heptose (R05644, EC 2.7.7.70). Catalysed by D-beta-D-heptose 7-phosphate kinase / D-beta-D-heptose 1-phosphate adenosyltransferase: rfaE.
(5) ADP-D-glycero-beta-D-manno-heptose => ADP-L-glycero-beta-D-manno-heptose. Reaction R05176. No gene is listed for this step.

## GDP-DDmanHep biosynthesis, sedoheptulose-7P => GDP-DDmanHep (module M01028, partly present)
(1) Sedoheptulose 7-phosphate <=> D-glycero-alpha-D-manno-Heptose 7-phosphate (R09769, EC 5.3.1.28). Catalysed by D-sedoheptulose 7-phosphate isomerase: gmhA.
(2) D-glycero-alpha-D-manno-Heptose 7-phosphate => D-glycero-alpha-D-manno-Heptose 1,7-bisphosphate. Reaction R09770. No gene is listed for this step.
(3) D-glycero-alpha-D-manno-Heptose 1,7-bisphosphate => D-glycero-alpha-D-manno-Heptose 1-phosphate. D-glycero-alpha-D-manno-Heptose 1,7-bisphosphate + H2O <=> D-glycero-alpha-D-manno-Heptose 1-phosphate + Orthophosphate (R09771, EC 3.1.3.83). Catalysed by D-glycero-D-manno-heptose 1,7-bisphosphate phosphatase: ABO_0007.
(4) D-glycero-alpha-D-manno-Heptose 1-phosphate => GDP-D-glycero-alpha-D-manno-heptose. Reaction R09772. No gene is listed for this step.

## Further reactions
* UDP-N-acetyl-alpha-D-glucosamine => UDP-2-acetamido-4-dehydro-2,6-dideoxyglucose. UDP-N-acetyl-alpha-D-glucosamine <=> UDP-2-acetamido-4-dehydro-2,6-dideoxyglucose + H2O (R10266, EC 4.2.1.135). Catalysed by UDP-N-acetylglucosamine 4,6-dehydratase: wbpM (ABO_0928).
* UDP-glucose => UDP-glucuronate. UDP-glucose + H2O + 2 NAD+ <=> UDP-glucuronate + 2 NADH + 2 H+ (R00286, EC 1.1.1.22). Catalysed by UDPglucose 6-dehydrogenase: ugd1 (ABO_0932), ugd2 (ABO_0935).
* CDP-4-dehydro-6-deoxy-D-glucose => CDP-4-dehydro-3,6-dideoxy-D-glucose. CDP-4-dehydro-3,6-dideoxy-D-glucose + NAD+ + H2O <=> CDP-4-dehydro-6-deoxy-D-glucose + NADH + H+ (R03391, EC 1.17.1.1). Catalysed by CDP-4-dehydro-6-deoxyglucose reductase, E3: ABO_2315.
* CDP-4-dehydro-6-deoxy-D-glucose => CDP-4-dehydro-3,6-dideoxy-D-glucose. CDP-4-dehydro-3,6-dideoxy-D-glucose + NADP+ + H2O <=> CDP-4-dehydro-6-deoxy-D-glucose + NADPH + H+ (R03392, EC 1.17.1.1). Catalysed by CDP-4-dehydro-6-deoxyglucose reductase, E3: ABO_2315.
* D-Mannose 1-phosphate <=> GDP-mannose. GTP + D-Mannose 1-phosphate <=> Diphosphate + GDP-mannose (R00885, EC 2.7.7.13). Catalysed by mannose-1-phosphate guanylyltransferase / mannose-6-phosphate isomerase: algA (ABO_0395).
* D-Glucose 1-phosphate <=> UDP-glucose. UTP + D-Glucose 1-phosphate <=> Diphosphate + UDP-glucose (R00289, EC 2.7.7.9). Catalysed by UTP--glucose-1-phosphate uridylyltransferase: galU (ABO_0934).
* N-Acetyl-alpha-D-glucosamine 1-phosphate => UDP-N-acetyl-alpha-D-glucosamine. UTP + N-Acetyl-alpha-D-glucosamine 1-phosphate <=> Diphosphate + UDP-N-acetyl-alpha-D-glucosamine (R00416, EC 2.7.7.23). Catalysed by bifunctional UDP-N-acetylglucosamine pyrophosphorylase / glucosamine-1-phosphate N-acetyltransferase: glmU (ABO_2724).

## Compounds on the reference map, across all species
UDP-glucose; UDP-N-acetyl-alpha-D-glucosamine; UDP-alpha-D-galactose; D-Fructose 6-phosphate; GDP-mannose; D-Glucose 1-phosphate; CMP-N-acetylneuraminate; UDP-glucuronate; UDP-N-acetyl-D-galactosamine; N-Acetylneuraminate; D-Mannose 6-phosphate; GDP-L-fucose; CDP-glucose; UDP-D-galacturonate; D-Mannose 1-phosphate; N-Acetyl-D-mannosamine; dTDP-4-dehydro-beta-L-rhamnose; dTDP-glucose; UDP-N-acetyl-D-mannosamine; CDP-4-dehydro-6-deoxy-D-glucose; GDP-4-dehydro-6-deoxy-D-mannose; CDP-abequose; UDP-L-iduronate; GDP-6-deoxy-D-talose; GDP-6-deoxy-D-mannose; dTDP-6-deoxy-beta-L-talose; dTDP-L-rhamnose; CDP-3,6-dideoxy-D-glucose; CDP-3,6-dideoxy-D-mannose; UDP-alpha-D-galactofuranose; dTDP-4-amino-4,6-dideoxy-D-glucose; CDP-4-dehydro-3,6-dideoxy-D-glucose; dTDP-4-amino-4,6-dideoxy-D-galactose; N-Acetyl-alpha-D-glucosamine 1-phosphate; UDP-N-acetyl-2-amino-2-deoxy-D-glucuronate; UDP-2-acetamido-4-dehydro-2,6-dideoxyglucose; UDP-2-acetamido-4-amino-2,4,6-trideoxy-alpha-D-glucose; dTDP-4-acetamido-4,6-dideoxy-D-glucose; UDP-N-acetyl-D-mannosaminouronate; dTDP-D-fucose; dTDP-4-oxo-6-deoxy-D-glucose; dTDP-3-oxo-6-deoxy-D-glucose; dTDP-3-amino-3,6-dideoxy-D-glucose; UDP-N-acetyl-D-galactosaminuronic acid; CDP-4-dehydro-3,6-dideoxy-D-glucose epimer; CDP-ascarylose; UDP-2,3-diacetamido-2,3-dideoxy-alpha-D-glucuronate; UDP-2,3-diacetamido-2,3-dideoxy-alpha-D-mannuronate; UDP-2-acetamido-2,6-dideoxy-beta-L-arabino-hexos-4-ulose; dTDP-3-amino-3,6-dideoxy-alpha-D-galactopyranose; dTDP-3-dehydro-6-deoxy-alpha-D-galactopyranose; UDP-4-amino-4,6-dideoxy-N-acetyl-beta-L-altrosamine; UDP-2,4-bis(acetamido)-2,4,6-trideoxy-beta-L-altropyranose; 2,4-Bis(acetamido)-2,4,6-trideoxy-beta-L-altropyranose; Pseudaminic acid; CMP-pseudaminic acid; dTDP-3-acetamido-3,6-dideoxy-alpha-D-galactopyranose; UDP-2-acetamido-3-amino-2,3-dideoxy-alpha-D-glucuronate; UDP-2-acetamido-2-deoxy-alpha-D-ribo-hex-3-uluronate; dTDP-4-acetamido-4,6-dideoxy-alpha-D-galactose; GDP-4-dehydro-3,6-dideoxy-alpha-D-mannose; GDP-beta-L-colitose; GDP-4-amino-4,6-dideoxy-alpha-D-mannose; GDP-4-acetamido-4,6-dideoxy-alpha-D-mannose; dTDP-alpha-D-fucofuranose; UDP-2-acetamido-2,6-dideoxy-beta-L-talose; UDP-2-acetamido-2,6-dideoxy-beta-L-lyxo-4-hexulose; UDP-N-acetyl-beta-L-fucosamine; UDP-2-acetamido-2-deoxy-alpha-D-galacturonamide; UDP-2,3-dideoxy-2-acetamido-3-acetamidino-alpha-D-mannuronic acid; UDP-2-acetamido-4-(D-alanylamino)-2,4,6-trideoxy-alpha-D-glucopyranose; UDP-2-acetamido-4-(D-alanylamino)-2,4,6-trideoxy-alpha-D-mannopyranose; 2-Acetamido-4-(D-alanylamino)-2,4,6-trideoxy-D-mannopyranose; 5-N-Acetyl-7-N-(D-alanyl)-legionaminic acid; CMP-5-N-acetyl-7-N-(D-alanyl)-legionaminic acid; UDP-2,4-diacetamido-2,4,6-trideoxy-beta-L-idose; UDP-2,4-diacetamido-2,4,6-trideoxy-beta-L-gulose; 2,4-Diacetamido-2,4,6-trideoxy-beta-L-gulose; 5,7-Diacetamido-3,5,7,9-tetradeoxy-L-glycero-D-galacto-non-2-ulosonic acid; CMP-5,7-diacetamido-3,5,7,9-tetradeoxy-L-glycero-D-galacto-non-2-ulosonic acid; dTDP-3-acetamido-3,6-dideoxy-alpha-D-glucose; UDP-2-acetamido-2,6-dideoxy-beta-L-mannose; UDP-2-acetamido-2,6-dideoxy-beta-L-glucose; UDP-2-acetamido-2,6-dideoxy-alpha-D-galactose; UDP-2-acetamido-2,6-dideoxy-alpha-D-glucose; UDP-2,6-dideoxy-2-acetamidino-beta-L-galactose; UDP-4-amino-4,6-dideoxy-N-acetyl-beta-L-idosamine; GDP-N-formyl-alpha-D-perosamine; UDP-2-acetamido-4-amino-2,4,6-trideoxy-D-galactose; UDP-2-acetamido-2-deoxy-L-altruronic acid

## Modules complete in this genome
* CMP-KDO biosynthesis, ribulose-5P => CMP-KDO (M00063)
* dTDP-L-Rha biosynthesis, Glc-1P => dTDP-L-Rha (M00793)
* UDP-GalNAcA biosynthesis, UDP-GlcNAc => UDP-GalNAcA (M01036)

## Related pathways
* Amino sugar and nucleotide sugar metabolism
